2172545.9 (emmamglass/ProbioticsAndWomensHealth): Valine, leucine and isoleucine degradation
Organism: Streptococcus halitosis
10 reactions and 4 genes.
The model file names no subsystems; reactions are grouped by the subsystem or pathway that their identifiers have in BiGG, VMH, KEGG or MetaCyc, so a group may be only a fragment of its pathway.
The model names genes by KEGG entries, such as dex:HWD60_13890. These are probably homologs, not this organism's own genes.

reaction | equation | compartment | EC | gene rule | PMID
(S)-3-Hydroxyisobutyryl-CoA hydro-lyase | Methacrylyl-CoA + H2O <=> (S)-3-Hydroxyisobutyryl-CoA | cytosol | 4.2.1.17 | dex:HWD60_13890 | -
Enoyl-Coa Hydratase, 3-Hydroxyisovaleryl-Coa Forming | Dimethylacryloyl-CoA + H2O <=> 3-Hydroxyisovaleryl-CoA | cytosol | 4.2.1.17 | dex:HWD60_13890 | -
Unsaturated Acyl-Coa Hydratase | 2-methyl-3-hydroxy-butyryl-CoA <=> Tiglyl-CoA + H2O | cytosol | 4.2.1.17 | dex:HWD60_13890 | -
Valine Transaminase | 2-Oxoglutarate + L-Valine <=> L-Glutamate + 3-Methyl-2-oxobutanoate | cytosol | 2.6.1.42, 2.6.1.6 | stv:V470_03790 | -
Isoleucine Transaminase | L-Isoleucine + 2-Oxoglutarate <=> L-Glutamate + 3MOP | cytosol | 2.6.1.42 | stv:V470_03790 | -
BRANCHED-CHAINAMINOTRANSFERLEU-RXN | L-Leucine + 2-Oxoglutarate <=> L-Glutamate + 4MOP | cytosol | 2.6.1.42, 2.6.1.6, 2.6.1.67 | stv:V470_03790 | -
3-methyl-2-oxobutanoate dehydrogenase, 4-Methyl-2-oxopentanoate transforming | 4MOP + TPP + H+ <=> 3-Methyl-1-hydroxybutyl-TPP + CO2 | cytosol | 1.2.4.4 | ara:Arad_3395 or vbl:L21SP4_02476 | -
3-methyl-2-oxobutanoate dehydrogenase, 3-Methyl-2-oxopentanoate transforming | 3MOP + TPP + H+ <=> 2-Methyl-1-hydroxybutyl-TPP + CO2 | cytosol | 1.2.4.4 | ara:Arad_3395 or vbl:L21SP4_02476 | -
3-methyl-2-oxobutanoate dehydrogenase | TPP + H+ + 3-Methyl-2-oxobutanoate <=> CO2 + 2-Methyl-1-hydroxypropyl-TPP | cytosol | 1.2.4.4 | ara:Arad_3395 or vbl:L21SP4_02476 | -
3-methyl-2-oxobutanoate dehydrogenase, 2-Methyl-1-hydroxypropyl-ThPP transforming | 2-Methyl-1-hydroxypropyl-TPP + Lipoamide <=> TPP + S-(2-Methylpropionyl)-dihydrolipoamide | cytosol | 1.2.4.4 | ara:Arad_3395 or vbl:L21SP4_02476 | -

Genes: ara:Arad_3395, vbl:L21SP4_02476, dex:HWD60_13890, stv:V470_03790